Propanoate degradation in Agromyces tardus

Class: Organic acid metabolism. Proteins placed by automatic annotation (unreviewed entries).

Member: aconitate hydratase (EC 4.2.1.3). Genes: acnA (EDM22_07000, A0A3M8AH94)
  citrate = D-threo-isocitrate [RHEA:10336]
Member: methylisocitrate lyase (EC 4.1.3.30). Genes: prpB (EDM22_16870, A0A3M8A229)
  (2S,3R)-3-hydroxybutane-1,2,3-tricarboxylate = pyruvate + succinate [RHEA:16809]
Member: 3-isopropylmalate dehydratase (EC 4.2.1.33). Genes: leuC (EDM22_18720, A0A3M7ZWK9)
  (2R,3S)-3-isopropylmalate = (2S)-2-isopropylmalate [RHEA:32287]
